Apelin signaling pathway - Anas acuta (northern pintail)
KEGG pathway aacu04371
Organism: Anas acuta (northern pintail) (Eukaryotes > Animals > Birds > Anseriformes)
Genes are placed on KEGG's reference pathway by orthology. The organism may not use every step.
Only part of this genome's gene assignments is listed here.
Class: Environmental Information Processing > Signal transduction

Apelin is an endogenous peptide capable of binding the apelin receptor (APJ), which was originally described as an orphan G-protein-coupled receptor. Apelin and APJ are widely expressed in various tissues and organ systems. They are implicated in different key physiological processes such as angiogenesis, cardiovascular functions, cell proliferation and energy metabolism regulation. On the other hand, this ligand receptor couple is also involved in several pathologies including diabetes, obesity, cardiovascular disease and cancer.

[Interactions and regulation (reference wiring, genes placed by orthology)]
JAG1 induces expression of CCND1.
APLN/APELA activates APLNR/137841300 [APLNR].
APLN/APELA represses expression of TGFBR1.
APLNR/137841300 [APLNR] binds GNAI3 group (GNAI3, GNAI2, GNB1, GNB5, GNG4, GNG5, GNG7, GNG10, GNG12, GNGT2, 137849847 [GNAI], 137852338 [GNG11]), GNB1 group (GNB1, GNB5, GNG4, GNG5, GNG7, GNG10, GNG12, GNGT2, 137847929 [GNAQ], 137852338 [GNG11]) and GNA13 group (GNA13, GNB1, GNB5, GNG4, GNG5, GNG7, GNG10, GNG12, GNGT2, 137852338 [GNG11]).
APLNR/137841300 [APLNR] indirectly induces expression of PIK3C3/PIK3R4.
GNAI3 group activates PIK3CG/PIK3R5/PIK3R6 and PRKCE.
GNAI3 group inhibits ADCY1 group (ADCY1, ADCY2, ADCY3, ADCY5, ADCY6, ADCY7, ADCY8, ADCY9).
PRKCE activates HRAS group (HRAS, KRAS, NRAS, RRAS2, MRAS), SLC9A1 and MYLK4 group (MYLK4, MYLK, MYLK3, MYLK2).
MYLK4 group activates MYL2/MYL3/137844614 [MYL4] by phosphorylation.
HRAS group activates RAF1.
RAF1 activates MAP2K1/MAP2K2 by phosphorylation.
MAP2K1/MAP2K2 activates MAPK1 by phosphorylation.
MAPK1 activates RPS6KB1/RPS6KB2 by phosphorylation.
MAPK1 activates SLC9A1.
RPS6KB1/RPS6KB2 activates RPS6.
ADCY1 group activates 3',5'-Cyclic AMP.
3',5'-Cyclic AMP activates PRKACB.
PIK3CG/PIK3R5/PIK3R6 acts indirectly on AKT3/AKT1 (phosphorylation).
AKT3/AKT1 activates NOS1/NOS2/NOS3, MAPK1 and PDE3B by phosphorylation.
AKT3/AKT1 indirectly activates MTOR.
NOS1/NOS2/NOS3 activates Nitric oxide.
MTOR activates RPS6KB1/RPS6KB2 by phosphorylation.
MAPK1 activates RPS6KB1/RPS6KB2.
MAPK1 induces expression of JAG1.
PDE3B inhibits 3',5'-Cyclic AMP.
GNB1 group activates PRKAA1 group (PRKAA1, PRKAA2, PRKAB1, PRKAB2, PRKAG1, PRKAG2, PRKAG3), HRAS group and PLCB4/PLCB1/PLCB2.
PLCB4/PLCB1/PLCB2 activates D-myo-Inositol 1,4,5-trisphosphate and Diacylglycerol.
Diacylglycerol activates PRKCE.
D-myo-Inositol 1,4,5-trisphosphate activates ITPR1/ITPR2 and RYR2/RYR3/137849136 [RYR1].
RYR2/RYR3/137849136 [RYR1] activates Calcium cation.
Calcium cation activates CALM2 group (CALM2, CALM1, CALML4, 137849951 [CALM]).
CALM2 group activates MYLK4 group and NOS1/NOS2/NOS3.
PRKAA1 group induces expression of PLIN1.
PRKAA1 group indirectly induces expression of PPARGC1A and KLF2.
PRKAA1 group indirectly represses expression of SPHK1.
PPARGC1A induces expression of NRF1 and TFAM.
KLF2 induces expression of NOS1/NOS2/NOS3.
SPHK1 activates Sphingosine 1-phosphate.
PIK3C3/PIK3R4 binds BECN1.
BECN1 activates MAP1LC3C group (MAP1LC3C, MAP1LC3B, MAP1LC3A, 137846417 [MAP1LC]).
GNA13 group indirectly activates CAMK4/137844945 [CAMK4].
CAMK4/137844945 [CAMK4] inhibits HDAC4 by phosphorylation.
HDAC4 represses expression of MEF2A/MEF2B/MEF2C.
MEF2A/MEF2B/MEF2C induces expression of KLF2.
TGFBR1 activates SMAD3.
SMAD3 binds SMAD4/137845748 [SMAD4].
The complex of SMAD4/137845748 [SMAD4] + SMAD3 induces expression of SPHK1 and CCN2/137842994 [CTGF].
The complex of SMAD4/137845748 [SMAD4] + SMAD3 represses expression of CDH1/137861663 [CDH1].
PLAT inhibits Fibrin.

[Genes]
MYLK4 (137850663): myosin-light-chain kinase [K00907; EC 2.7.11.18]
MYLK (137858980): myosin-light-chain kinase [K00907; EC 2.7.11.18]
MYLK3 (137861873): myosin-light-chain kinase [K00907; EC 2.7.11.18]
MYLK2 (137865442): myosin-light-chain kinase [K00907; EC 2.7.11.18]
PIK3C3 (137847909): phosphatidylinositol 3-kinase [K00914; EC 2.7.1.137]
PLAT (137845184): tissue plasminogen activator [K01343; EC 3.4.21.68]
137849951: calmodulin [K02183]
CALM2 (137853834): calmodulin [K02183]
CALM1 (137856987): calmodulin [K02183]
CALML4 (137862842): calmodulin [K02183]
HRAS (137857671): GTPase HRas [K02833]
RPS6 (137848046): small subunit ribosomal protein S6e [K02991]
AGTR1 (137861240): angiotensin II receptor type 1 [K04166]
137841300: apelin receptor [K04174]
APLNR (137857836): apelin receptor [K04174]
PRKACB (137860561): protein kinase A [K04345; EC 2.7.11.11]
GNG12 (137860326): guanine nucleotide-binding protein G(I)/G(S)/G(O) subunit gamma-12 [K04347]
RAF1 (137862488): RAF proto-oncogene serine/threonine-protein kinase [K04366; EC 2.7.11.1]
MAP2K1 (137863371): mitogen-activated protein kinase kinase 1 [K04368; EC 2.7.12.2]
MAP2K2 (137844890): mitogen-activated protein kinase kinase 2 [K04369; EC 2.7.12.2]
MAPK1 (137841209): mitogen-activated protein kinase 1/3 [K04371; EC 2.7.11.24]
MEF2C (137848400): MADS-box transcription enhancer factor 2C [K04454]
AKT3 (137853686): RAC serine/threonine-protein kinase [K04456; EC 2.7.11.1]
AKT1 (137856824): RAC serine/threonine-protein kinase [K04456; EC 2.7.11.1]
137845748: mothers against decapentaplegic homolog 4 [K04501]
SMAD4 (137847535): mothers against decapentaplegic homolog 4 [K04501]
CCND1 (137857710): G1/S-specific cyclin-D1 [K04503]
GNB1 (137843408): guanine nucleotide-binding protein G(I)/G(S)/G(T) subunit beta-1 [K04536]
GNB5 (137862984): guanine nucleotide-binding protein subunit beta-5 [K04539]
GNG4 (137853648): guanine nucleotide-binding protein G(I)/G(S)/G(O) subunit gamma-4 [K04541]
GNG5 (137859993): guanine nucleotide-binding protein G(I)/G(S)/G(O) subunit gamma-5 [K04542]
GNG7 (137845094): guanine nucleotide-binding protein G(I)/G(S)/G(O) subunit gamma-7 [K04543]
GNG10 (137848018): guanine nucleotide-binding protein G(I)/G(S)/G(O) subunit gamma-10 [K04545]
137852338: guanine nucleotide-binding protein G(I)/G(S)/G(O) subunit gamma-11 [K04546]
GNGT2 (137844300): guanine nucleotide-binding protein G(I)/G(S)/G(O) subunit gamma-T2 [K04549]
GNAI3 (137844144): guanine nucleotide-binding protein G(i) subunit alpha [K04630]
137849847: guanine nucleotide-binding protein G(i) subunit alpha [K04630]
GNAI2 (137862717): guanine nucleotide-binding protein G(i) subunit alpha [K04630]
137847929: guanine nucleotide-binding protein G(q) subunit alpha [K04634]
GNA13 (137841969): guanine nucleotide-binding protein subunit alpha-13 [K04639]
TGFBR1 (137852682): TGF-beta receptor type-1 [K04674; EC 2.7.11.30]
RPS6KB1 (137842364): ribosomal protein S6 kinase beta [K04688; EC 2.7.11.1]
RPS6KB2 (137857288): ribosomal protein S6 kinase beta [K04688; EC 2.7.11.1]
SPHK1 (137841939): sphingosine kinase [K04718; EC 2.7.1.91]
ITPR1 (137862730): inositol 1,4,5-triphosphate receptor type 1 [K04958]
ITPR2 (137842213): inositol 1,4,5-triphosphate receptor type 2 [K04959]
137849136: ryanodine receptor 1 [K04961]
RYR2 (137853665): ryanodine receptor 2 [K04962]
RYR3 (137857592): ryanodine receptor 3 [K04963]
APLN (137863890): apelin [K05225]
137861663: cadherin 1, type 1, E-cadherin [K05689]
CDH1 (137861795): cadherin 1, type 1, E-cadherin [K05689]
SLC9A1 (137843086): solute carrier family 9 (sodium/hydrogen exchanger), member 1 [K05742]
SLC8A1 (137853285): solute carrier family 8 (sodium/calcium exchanger) [K05849]
SLC8A3 (137857511): solute carrier family 8 (sodium/calcium exchanger) [K05849]
PLCB4 (137853248): phosphatidylinositol phospholipase C, beta [K05858; EC 3.1.4.11]
PLCB1 (137853249): phosphatidylinositol phospholipase C, beta [K05858; EC 3.1.4.11]
PLCB2 (137857321): phosphatidylinositol phospholipase C, beta [K05858; EC 3.1.4.11]
137844945: calcium/calmodulin-dependent protein kinase IV [K05869; EC 2.7.11.17]
CAMK4 (137847989): calcium/calmodulin-dependent protein kinase IV [K05869; EC 2.7.11.17]
JAG1 (137853381): jagged-1 [K06052]
SPP1 (137855867): secreted phosphoprotein 1 [K06250]
137842994: connective tissue growth factor (insulin-like growth factor-binding protein 8) [K06827]
CCN2 (137854244): connective tissue growth factor (insulin-like growth factor-binding protein 8) [K06827]
PRKAA1 (137847886): 5'-AMP-activated protein kinase, catalytic alpha subunit [K07198; EC 2.7.11.31]
PRKAA2 (137860621): 5'-AMP-activated protein kinase, catalytic alpha subunit [K07198; EC 2.7.11.31]
PRKAB1 (137841179): 5'-AMP-activated protein kinase, regulatory beta subunit [K07199]
PRKAB2 (137860261): 5'-AMP-activated protein kinase, regulatory beta subunit [K07199]
PRKAG1 (137846051): 5'-AMP-activated protein kinase, regulatory gamma subunit [K07200]
PRKAG2 (137852090): 5'-AMP-activated protein kinase, regulatory gamma subunit [K07200]
PRKAG3 (137858862): 5'-AMP-activated protein kinase, regulatory gamma subunit [K07200]
PPARGC1A (137855654): alpha peroxisome proliferator-activated receptor gamma coactivator 1-alpha [K07202]
MTOR (137843499): serine/threonine-protein kinase mTOR [K07203; EC 2.7.11.1]
KRAS (137842080): GTPase KRas [K07827]
NRAS (137843978): GTPase NRas [K07828]
RRAS2 (137857964): Ras-related protein R-Ras2 [K07830]
MRAS (137858948): Ras-related protein M-Ras [K07831]
ADCY1 (137852757): adenylate cyclase 1 [K08041; EC 4.6.1.1]
ADCY2 (137850730): adenylate cyclase 2 [K08042; EC 4.6.1.1]
ADCY3 (137854959): adenylate cyclase 3 [K08043; EC 4.6.1.1]
ADCY5 (137858982): adenylate cyclase 5 [K08045; EC 4.6.1.1]
ADCY6 (137846026): adenylate cyclase 6 [K08046; EC 4.6.1.1]
ADCY7 (137861957): adenylate cyclase 7 [K08047; EC 4.6.1.1]
ADCY8 (137851492): adenylate cyclase 8 [K08048; EC 4.6.1.1]
ADCY9 (137865061): adenylate cyclase 9 [K08049; EC 4.6.1.1]
PIK3R4 (137852619): phosphoinositide-3-kinase, regulatory subunit 4 [K08333; EC 2.7.11.1]
BECN1 (137844425): beclin [K08334]
PLIN1 (137862987): perilipin-1 [K08768]
MEF2A (137863060): MADS-box transcription enhancer factor 2A [K09260]
MEF2B (137844893): MADS-box transcription enhancer factor 2B [K09261]
MYL2 (137841322): myosin regulatory light chain 2 [K10351]
137846417: microtubule-associated protein 1 light chain [K10435]
MAP1LC3C (137853677): microtubule-associated protein 1 light chain [K10435]
MAP1LC3B (137862113): microtubule-associated protein 1 light chain [K10435]
MAP1LC3A (137865682): microtubule-associated protein 1 light chain [K10435]
HDAC4 (137858430): histone deacetylase 4/5 [K11406; EC 3.5.1.98]
TFAM (137859794): transcription factor A, mitochondrial [K11830]
NRF1 (137849978): nuclear respiratory factor 1 [K11831]
MYL3 (137852000): myosin light chain 3 [K12749]
137844614: myosin light chain 4 [K12750]
NOS1 (137865806): nitric-oxide synthase, brain [K13240; EC 1.14.13.39]
NOS2 (137842229): nitric-oxide synthase, inducible [K13241; EC 1.14.13.39]
NOS3 (137851962): nitric-oxide synthase, endothelial [K13242; EC 1.14.13.39]
PDE3B (137857954): cGMP-inhibited 3',5'-cyclic phosphodiesterase B [K13296; EC 3.1.4.17]
KLF2 (137844869): krueppel-like factor 2 [K17845]
PRKCE (137853853): novel protein kinase C epsilon type [K18050; EC 2.7.11.13]
PIK3CG (137849798): phosphatidylinositol-4,5-bisphosphate 3-kinase catalytic subunit gamma [K21289; EC 2.7.1.153]
PIK3R5 (137841613): phosphoinositide-3-kinase regulatory subunit 5/6 [K21290]
PIK3R6 (137841685): phosphoinositide-3-kinase regulatory subunit 5/6 [K21290]
SMAD3 (137863023): mothers against decapentaplegic homolog 3 [K23605]
APELA (137856134): apelin receptor early endogenous ligand [K25355]
